tRNA modification in Candidatus Rhabdochlamydia porcellionis 15C

Genome GCF_015356815.2 (Chlamydiota); 27 of 67 orthologous groups present.

- DusA, tRNA-dihydrouridine synthase (COG0042; EC 1.3.1.91): RHAB15C_RS06995 (WP_194845821.1, 333 aa)
  (1) 5,6-dihydrouridine(20) in tRNA + NADP(+) = uridine(20) in tRNA + NADPH + H(+). (2) 5,6-dihydrouridine(20) in tRNA + NAD(+) = uridine(20) in tRNA + NADH + H(+)
- MiaA, tRNA A37 N6-isopentenylltransferase MiaA (COG0324; EC 2.5.1.75): RHAB15C_RS01995 (WP_194844962.1, 343 aa)
  adenosine(37) in tRNA + dimethylallyl diphosphate = N(6)-dimethylallyladenosine(37) in tRNA + diphosphate
- MiaB, tRNA A37 methylthiotransferase MiaB (COG0621; EC 2.8.4.3): RHAB15C_RS03780 (WP_194844661.1, 462 aa), RHAB15C_RS04550 (WP_194845316.1, 444 aa), RHAB15C_RS04605 (WP_194845080.1, 414 aa)
  N(6)-dimethylallyladenosine(37) in tRNA + (sulfur carrier)-SH + AH2 + 2 S-adenosyl-L-methionine = 2-methylsulfanyl-N(6)-dimethylallyladenosine(37) in tRNA + (sulfur carrier)-H + 5'-deoxyadenosine + L-methionine + A + S-adenosyl-L-homocysteine + 2 H(+)
- TsaB, tRNA A37 threonylcarbamoyladenosine modification protein TsaB (COG1214): RHAB15C_RS01125 (WP_194845532.1, 195 aa)
- TsaC, tRNA A37 threonylcarbamoyladenosine synthetase subunit TsaC/SUA5/YrdC (COG0009; EC 2.7.7.87): RHAB15C_RS03645 (WP_194844687.1, 316 aa)
  L-threonine + hydrogencarbonate + ATP = L-threonylcarbamoyladenylate + diphosphate + H2O
- TsaD, tRNA A37 threonylcarbamoyltransferase TsaD (COG0533; EC 2.3.1.234): RHAB15C_RS03330 (WP_194845659.1, 343 aa)
  L-threonylcarbamoyladenylate + adenosine(37) in tRNA = N(6)-L-threonylcarbamoyladenosine(37) in tRNA + AMP + H(+)
- TsaE, tRNA A37 threonylcarbamoyladenosine biosynthesis protein TsaE (COG0802): RHAB15C_RS00645 (WP_220716057.1, 160 aa)
- TrmB, tRNA G46 N7-methylase TrmB (COG0220; EC 2.1.1.33): RHAB15C_RS03440 (WP_194845637.1, 226 aa)
  guanosine(46) in tRNA + S-adenosyl-L-methionine = N(7)-methylguanosine(46) in tRNA + S-adenosyl-L-homocysteine
- TrmD, tRNA G37 N-methylase TrmD (COG0336; EC 2.1.1.228): RHAB15C_RS04445 (WP_194845337.1, 222 aa)
  guanosine(37) in tRNA + S-adenosyl-L-methionine = N(1)-methylguanosine(37) in tRNA + S-adenosyl-L-homocysteine + H(+)
- MnmA, tRNA U34 2-thiouridine synthase MnmA/TrmU, contains the PP-loop ATPase domain (COG0482; EC 2.8.1.13): RHAB15C_RS01515 (WP_194845461.1, 359 aa)
  S-sulfanyl-L-cysteinyl-[protein] + uridine(34) in tRNA + AH2 + ATP = 2-thiouridine(34) in tRNA + L-cysteinyl-[protein] + A + AMP + diphosphate + H(+)
- MnmE, tRNA U34 5-carboxymethylaminomethyl modifying GTPase MnmE/TrmE (COG0486): RHAB15C_RS06605 (WP_246587554.1, 446 aa)
- MnmG, tRNA U34 5-carboxymethylaminomethyl modifying enzyme MnmG/GidA (COG0445): RHAB15C_RS00525 (WP_194845949.1, 608 aa)
- PcnB, tRNA nucleotidyltransferase/poly(A) polymerase (COG0617; EC 2.7.7.72): RHAB15C_RS05255 (WP_246587540.1, 415 aa), RHAB15C_RS06750 (WP_194844649.1, 414 aa)
  a tRNA precursor + 2 CTP + ATP = a tRNA with a 3' CCA end + 3 diphosphate
- SpoU, tRNA G18 (ribose-2'-O)-methylase SpoU (COG0566; EC 2.1.1.34): RHAB15C_RS01160 (WP_194845526.1, 248 aa), RHAB15C_RS05980 (WP_246587545.1, 274 aa), RHAB15C_RS06760 (WP_220716042.1, 248 aa)
  guanosine(18) in tRNA + S-adenosyl-L-methionine = 2'-O-methylguanosine(18) in tRNA + S-adenosyl-L-homocysteine + H(+)
- TadA, tRNA(Arg) A34 adenosine deaminase TadA (COG0590; EC 3.5.4.33): RHAB15C_RS04480 (WP_281422342.1, 157 aa)
  adenosine(34) in tRNA + H2O + H(+) = inosine(34) in tRNA + NH4(+)
- RluF, tRNA(Tyr)-35 pseudouridylate synthase RluF (COG1187): RHAB15C_RS06125 (WP_194845215.1, 238 aa)
- Tgt, Queuine/archaeosine tRNA-ribosyltransferase (COG0343; EC 2.4.2.29): RHAB15C_RS02795 (WP_194845755.1, 375 aa)
  7-aminomethyl-7-carbaguanine + guanosine(34) in tRNA = 7-aminomethyl-7-carbaguanosine(34) in tRNA + guanine
- TilS, tRNA(Ile)-lysidine synthase TilS/MesJ or tRNA-C32 2-thiocytidine synthase TtcA (COG0037; EC 6.3.4.19;EC 2.8.1.-): RHAB15C_RS04510 (WP_194845324.1, 329 aa), RHAB15C_RS04790 (WP_194844868.1, 250 aa)
  cytidine(34) in tRNA(Ile2) + L-lysine + ATP = lysidine(34) in tRNA(Ile2) + AMP + diphosphate + H(+)
- Trm4, tRNA-C34 or C48 C5-methylase Trm4/Trm9 (COG0144; EC:2.1.1.229;EC 2.1.1.-): RHAB15C_RS00885 (WP_194845572.1, 376 aa)
  5-(carboxymethyl)uridine(34) in tRNA + S-adenosyl-L-methionine = 5-(2-methoxy-2-oxoethyl)uridine(34) in tRNA + S-adenosyl-L-homocysteine
- TrmA, tRNA/tmRNA/rRNA uracil-C5-methylase, TrmA/RlmC/RlmD family (COG2265; EC 2.1.1.35;EC 2.1.1.189;EC 2.1.1.190): RHAB15C_RS00005 (WP_194845838.1, 380 aa), RHAB15C_RS05845 (WP_194845273.1, 457 aa)
  uridine(54) in tRNA + S-adenosyl-L-methionine = 5-methyluridine(54) in tRNA + S-adenosyl-L-homocysteine + H(+); uridine(747) in 23S rRNA + S-adenosyl-L-methionine = 5-methyluridine(747) in 23S rRNA + S-adenosyl-L-homocysteine + H(+); uridine(1939) in 23S rRNA + S-adenosyl-L-methionine = 5-methyluridine(1939) in 23S rRNA + S-adenosyl-L-homocysteine + H(+)
- CmoB, tRNA-U34 carboxymethyltransferase CmoB (COG0500; EC 2.5.1.-): RHAB15C_RS03680 (WP_194844680.1, 195 aa)
- CmoM, tRNA-U34 5-carboxymethoxyuridine methylase CmoM (COG2227; EC:2.1.1.-): RHAB15C_RS07065 (WP_194845835.1, 252 aa)
- TapT, tRNA-U47 aminocarboxypropyltransferase TapT (COG1187; EC:2.5.1.25): RHAB15C_RS06125 (WP_194845215.1, 238 aa)
  a uridine in tRNA + S-adenosyl-L-methionine = a 3-[(3S)-3-amino-3-carboxypropyl]uridine in tRNA + S-methyl-5'-thioadenosine + H(+)
- TrmR, tRNA 5-hydroxyU34 O-methylase TrmR/YrrM (COG4122; EC 2.1.1.-): RHAB15C_RS00020 (WP_194845841.1, 230 aa), RHAB15C_RS01255 (WP_194845511.1, 304 aa)
- Trm14, tRNA-G6 N2-methylase Trm14 (COG0116; EC 2.1.1.256): RHAB15C_RS04920 (WP_194844846.1, 376 aa)
  guanosine(6) in tRNA + S-adenosyl-L-methionine = N(2)-methylguanosine(6) in tRNA + S-adenosyl-L-homocysteine + H(+)
- TruA, tRNA-U38,U39,U40 pseudouridine synthase TruA (COG0101; EC 5.4.99.12): RHAB15C_RS05010 (WP_194844828.1, 250 aa), RHAB15C_RS05360 (WP_194844773.1, 263 aa)
  uridine(38/39/40) in tRNA = pseudouridine(38/39/40) in tRNA
- TruB, tRNA-U55 pseudouridine synthase TruB (COG0130; EC 5.4.99.25): RHAB15C_RS04900 (WP_194844850.1, 228 aa)
  uridine(55) in tRNA = pseudouridine(55) in tRNA
Not found in this genome: MiaE (COG4445), TcdA (COG1179), Bud32 (COG3642), Pcc1 (COG2892), Trm11 (COG1041), MnmC (COG4121), QueA (COG0809), QueC (COG0603), QueD (COG0720), QueE (COG0602), QueFC (COG0780), QueG (COG1600), CCA1 (COG1746), Cgi121 (COG1617), Gcd14 (COG2519), Pus10 (COG1258), SEN2 (COG1676), SelU (COG2603), Tan1 (COG1818), Thg1 (COG4021), TiaS (COG1571), TmcA (COG1444), TmcAL (COG1323), Trl1 (COG5324), Trm5 (COG2520), Trm7 (COG0293), TrmFO (COG1206), TrmJ (COG0565), Dcm (COG0270), TrmK (COG2384), TrmL (COG0219), TrmN6 (COG4123), TrmO (COG1720), TrmY (COG1901), Trm1 (COG1867), Trm10 (COG2419), TruD (COG0585), Tyw1 (COG0731), Tyw3 (COG1590),  (COG2117)
